Arginine and proline metabolism - Pseudomonas chlororaphis PA23
KEGG pathway pch00330
Organism: Pseudomonas chlororaphis PA23 (Prokaryotes > Bacteria > other Gammaproteobacteria > Pseudomonas)
The steps and any description are KEGG's general ones. This genome's genes are matched to them by orthology.
Class: Metabolism > Amino acid metabolism

## Arginine succinyltransferase pathway, arginine => glutamate (module M00879, complete in this genome)
Step 1: L-Arginine => N2-Succinyl-L-arginine. Succinyl-CoA + L-Arginine <=> CoA + N2-Succinyl-L-arginine (R00832, EC 2.3.1.109). Catalysed by arginine N-succinyltransferase: EY04_10265, EY04_10270, EY04_22890, EY04_22895.
Step 2: N2-Succinyl-L-arginine => N2-Succinyl-L-ornithine. N2-Succinyl-L-arginine + 2 H2O <=> N2-Succinyl-L-ornithine + CO2 + 2 Ammonia (R04189, EC 3.5.3.23). Catalysed by succinylarginine dihydrolase: EY04_22880.
Step 3: N2-Succinyl-L-ornithine => N-Succinyl-L-glutamate 5-semialdehyde. N2-Succinyl-L-ornithine + 2-Oxoglutarate <=> N-Succinyl-L-glutamate 5-semialdehyde + L-Glutamate (R04217, EC 2.6.1.81). Catalysed by succinylornithine aminotransferase: argD (EY04_22900).
Step 4: N-Succinyl-L-glutamate 5-semialdehyde => N-Succinyl-L-glutamate. N-Succinyl-L-glutamate 5-semialdehyde + NAD+ + H2O <=> N-Succinyl-L-glutamate + NADH + H+ (R05049, EC 1.2.1.71). Catalysed by succinylglutamic semialdehyde dehydrogenase: astD (EY04_22885).
Step 5: N-Succinyl-L-glutamate => L-Glutamate. N-Succinyl-L-glutamate + H2O <=> L-Glutamate + Succinate (R00411, EC 3.5.1.96). Catalysed by succinylglutamate desuccinylase: EY04_22870.

## Proline biosynthesis, glutamate => proline (module M00015, complete in this genome)
Step 1: L-Glutamate => L-Glutamyl 5-phosphate. ATP + L-Glutamate <=> ADP + L-Glutamyl 5-phosphate (R00239, EC 2.7.2.11). Catalysed by glutamate 5-kinase: EY04_27060.
Step 2: L-Glutamyl 5-phosphate => L-Glutamate 5-semialdehyde. L-Glutamate 5-semialdehyde + Orthophosphate + NADP+ <=> L-Glutamyl 5-phosphate + NADPH + H+ (R03313, EC 1.2.1.41). Catalysed by glutamate-5-semialdehyde dehydrogenase: EY04_28205.
Step 3: L-Glutamate 5-semialdehyde <=> (S)-1-Pyrroline-5-carboxylate. L-Glutamate 5-semialdehyde <=> (S)-1-Pyrroline-5-carboxylate + H2O (R03314). Non-enzymatic.
Step 4: (S)-1-Pyrroline-5-carboxylate <=> L-Proline. L-Proline + NADP+ <=> (S)-1-Pyrroline-5-carboxylate + NADPH + H+ (R01251, EC 1.5.1.2). Catalysed by pyrroline-5-carboxylate reductase: EY04_31425.

## GABA biosynthesis, eukaryotes, putrescine => GABA (module M00135, complete in this genome)
Step 1: Putrescine => N-Acetylputrescine. Reaction R01156. No gene is listed for this step.
Step 2: N-Acetylputrescine => N4-Acetylaminobutanal. N-Acetylputrescine + H2O + Oxygen <=> N4-Acetylaminobutanal + Ammonia + Hydrogen peroxide (R04025, EC 1.4.3.4). Catalysed by monoamine oxidase: EY04_15470.
Step 3: N4-Acetylaminobutanal => 4-Acetamidobutanoate. N4-Acetylaminobutanal + NAD+ + H2O <=> 4-Acetamidobutanoate + NADH + H+ (R05050, EC 1.2.1.3). Catalysed by aldehyde dehydrogenase (NAD+): EY04_12280, EY04_15915.
Step 4: 4-Acetamidobutanoate => 4-Aminobutanoate. Reaction R01987. No gene is listed for this step.

## Proline degradation, proline => glutamate (module M00970, complete in this genome)
Step 1: L-Proline => (S)-1-Pyrroline-5-carboxylate. L-Proline + Quinone <=> (S)-1-Pyrroline-5-carboxylate + Hydroquinone (R01253, EC 1.5.5.2). Catalysed by RHH-type transcriptional regulator, proline utilization regulon repressor / proline dehydrogenase / delta 1-pyrroline-5-carboxylate dehydrogenase: putA (EY04_01835).
Step 2: (S)-1-Pyrroline-5-carboxylate <=> L-Glutamate 5-semialdehyde. L-Glutamate 5-semialdehyde <=> (S)-1-Pyrroline-5-carboxylate + H2O (R03314). Non-enzymatic.
Step 3: L-Glutamate 5-semialdehyde => L-Glutamate. L-Glutamate 5-semialdehyde + NADP+ + H2O <=> L-Glutamate + NADPH + H+ (R13148, EC 1.2.1.88). Catalysed by RHH-type transcriptional regulator, proline utilization regulon repressor / proline dehydrogenase / delta 1-pyrroline-5-carboxylate dehydrogenase: putA.

## GABA biosynthesis, prokaryotes, putrescine => GABA (module M00136, partly present)
Step 1: Putrescine => gamma-L-Glutamylputrescine. Reaction R07414. No gene is listed for this step.
Step 2: gamma-L-Glutamylputrescine => gamma-Glutamyl-gamma-aminobutyraldehyde. gamma-L-Glutamylputrescine + H2O + Oxygen <=> gamma-Glutamyl-gamma-aminobutyraldehyde + Ammonia + Hydrogen peroxide (R07415, EC 1.4.3.-). Catalysed by gamma-glutamylputrescine oxidase: EY04_09780, EY04_10810, EY04_11240, EY04_12730, EY04_15770, EY04_30420.
Step 3: gamma-Glutamyl-gamma-aminobutyraldehyde => 4-(L-gamma-Glutamylamino)butanoate. gamma-Glutamyl-gamma-aminobutyraldehyde + NAD+ + H2O <=> 4-(L-gamma-Glutamylamino)butanoate + NADH + H+ (R07417, EC 1.2.1.99). Catalysed by 4-(gamma-glutamylamino)butanal dehydrogenase: EY04_16385. Alternatively: gamma-Glutamyl-gamma-aminobutyraldehyde + NADP+ + H2O <=> 4-(L-gamma-Glutamylamino)butanoate + NADPH + H+ (R07418, EC 1.2.1.99). Catalysed by 4-(gamma-glutamylamino)butanal dehydrogenase: EY04_16385.
Step 4: 4-(L-gamma-Glutamylamino)butanoate => 4-Aminobutanoate. Reaction R07419. No gene is listed for this step.

## Further reactions
* L-Arginine => Agmatine. L-Arginine <=> Agmatine + CO2 (R00566, EC 4.1.1.19). Catalysed by arginine decarboxylase: EY04_13020; arginine decarboxylase: EY04_02700.
* L-Arginine <=> Guanidinoacetate. L-Arginine + Glycine <=> L-Ornithine + Guanidinoacetate (R00565, EC 2.1.4.1). Catalysed by glycine amidinotransferase: EY04_08050.
* (S)-1-Pyrroline-5-carboxylate <=> L-Proline. L-Proline + NAD+ <=> (S)-1-Pyrroline-5-carboxylate + NADH + H+ (R01248, EC 1.5.1.2). Catalysed by pyrroline-5-carboxylate reductase: EY04_31425.
* L-Ornithine => Putrescine. L-Ornithine <=> Putrescine + CO2 (R00670, EC 4.1.1.17). Catalysed by ornithine decarboxylase: EY04_03695.
* 4-Guanidinobutanamide => 4-Guanidinobutanoate. 4-Guanidinobutanamide + H2O <=> 4-Guanidinobutanoate + Ammonia (R03180, EC 3.5.1.4). Catalysed by amidase: EY04_06175, EY04_20570, EY04_25485.
* 4-Guanidinobutanoate <=> 4-Aminobutanoate. 4-Guanidinobutanoate + H2O <=> 4-Aminobutanoate + Urea (R01990, EC 3.5.3.7). Catalysed by guanidinobutyrase: EY04_07330.
* 4-Aminobutanoate => 4-Guanidinobutanoate. L-Arginine + 4-Aminobutanoate <=> L-Ornithine + 4-Guanidinobutanoate (R01989, EC 2.1.4.1). Catalysed by glycine amidinotransferase: EY04_08050.
* L-Arginine => 5-Guanidino-2-oxopentanoate. L-Arginine + Pyruvate <=> 5-Guanidino-2-oxopentanoate + L-Alanine (R08197, EC 2.6.1.84). Catalysed by arginine:pyruvate transaminase: EY04_16645.
* 4-Guanidinobutanal => 4-Guanidinobutanoate. 4-Guanidinobutanal + NAD+ + H2O <=> 4-Guanidinobutanoate + NADH + H+ (R03177, EC 1.2.1.54). Catalysed by 4-guanidinobutyraldehyde dehydrogenase / NAD-dependent aldehyde dehydrogenase: EY04_10805, EY04_30395.
* Agmatine => N-Carbamoylputrescine. Agmatine + H2O <=> N-Carbamoylputrescine + Ammonia (R01416, EC 3.5.3.12). Catalysed by agmatine deiminase: EY04_00965.
* N-Carbamoylputrescine => Putrescine. N-Carbamoylputrescine + H2O <=> Putrescine + CO2 + Ammonia (R01152, EC 3.5.1.53). Catalysed by N-carbamoylputrescine amidase: EY04_00960.
* 4-Aminobutyraldehyde => 4-Aminobutanoate. 4-Aminobutyraldehyde + NADP+ + H2O <=> 4-Aminobutanoate + NADPH + H+ (R01986, EC 1.2.1.3). Catalysed by aldehyde dehydrogenase (NAD+): EY04_12280, EY04_15915.
* 4-Aminobutyraldehyde => 4-Aminobutanoate. 4-Aminobutyraldehyde + NAD+ + H2O <=> 4-Aminobutanoate + NADH + H+ (R02549, EC 1.2.1.19, 1.2.1.3, 1.2.1.-). Catalysed by aldehyde dehydrogenase (NAD+): EY04_12280, EY04_15915; aminobutyraldehyde dehydrogenase: EY04_04945, EY04_04970; 4-guanidinobutyraldehyde dehydrogenase / NAD-dependent aldehyde dehydrogenase: EY04_10805, EY04_30395.
* Putrescine => N-Acetylputrescine. Acetyl-CoA + Putrescine <=> CoA + N-Acetylputrescine (R01154, EC 2.3.1.57). Catalysed by diamine N-acetyltransferase: EY04_06805, EY04_10025.
* Putrescine => 4-Aminobutyraldehyde. Putrescine + Pyruvate <=> 4-Aminobutyraldehyde + L-Alanine (R08714, EC 2.6.1.113). Catalysed by putrescine---pyruvate transaminase: EY04_16165, EY04_16375, EY04_31035.
* Carboxyspermidine => Spermidine. Carboxyspermidine <=> Spermidine + CO2 (R09081, EC 4.1.1.96). Catalysed by carboxynorspermidine decarboxylase: EY04_10510.
* Creatinine => N-Methylhydantoin. Creatinine + H2O <=> N-Methylhydantoin + Ammonia (R02922, EC 3.5.4.21). Catalysed by cytosine/creatinine deaminase: EY04_20135.
* L-Glutamate 5-semialdehyde => L-Glutamate. L-Glutamate 5-semialdehyde + NAD+ + H2O <=> L-Glutamate + NADH + H+ (R00245, EC 1.2.1.88). Catalysed by RHH-type transcriptional regulator, proline utilization regulon repressor / proline dehydrogenase / delta 1-pyrroline-5-carboxylate dehydrogenase: putA.
* (S)-1-Pyrroline-5-carboxylate => L-Glutamate. (S)-1-Pyrroline-5-carboxylate + NAD+ + 2 H2O <=> L-Glutamate + NADH + H+ (R00707, EC 1.2.1.88). Catalysed by RHH-type transcriptional regulator, proline utilization regulon repressor / proline dehydrogenase / delta 1-pyrroline-5-carboxylate dehydrogenase: putA.
* L-1-Pyrroline-3-hydroxy-5-carboxylate => Hydroxyproline. Hydroxyproline + NAD+ <=> L-1-Pyrroline-3-hydroxy-5-carboxylate + NADH + H+ (R03291, EC 1.5.1.2). Catalysed by pyrroline-5-carboxylate reductase: EY04_31425.
* L-1-Pyrroline-3-hydroxy-5-carboxylate => Hydroxyproline. Hydroxyproline + NADP+ <=> L-1-Pyrroline-3-hydroxy-5-carboxylate + NADPH + H+ (R03293, EC 1.5.1.2). Catalysed by pyrroline-5-carboxylate reductase: EY04_31425.
* L-4-Hydroxyglutamate semialdehyde => L-erythro-4-Hydroxyglutamate. L-erythro-4-Hydroxyglutamate + NADH + H+ <=> L-4-Hydroxyglutamate semialdehyde + NAD+ + H2O (R05051, EC 1.2.1.88). Catalysed by RHH-type transcriptional regulator, proline utilization regulon repressor / proline dehydrogenase / delta 1-pyrroline-5-carboxylate dehydrogenase: putA.
* L-erythro-4-Hydroxyglutamate => (4R)-4-Hydroxy-2-oxoglutarate. L-erythro-4-Hydroxyglutamate + 2-Oxoglutarate <=> (4R)-4-Hydroxy-2-oxoglutarate + L-Glutamate (R05052, EC 2.6.1.1). Catalysed by aspartate aminotransferase: EY04_07550.
* L-1-Pyrroline-3-hydroxy-5-carboxylate => L-erythro-4-Hydroxyglutamate. L-1-Pyrroline-3-hydroxy-5-carboxylate + NAD+ + 2 H2O <=> L-erythro-4-Hydroxyglutamate + NADH + H+ (R04444, EC 1.2.1.88). Catalysed by RHH-type transcriptional regulator, proline utilization regulon repressor / proline dehydrogenase / delta 1-pyrroline-5-carboxylate dehydrogenase: putA.
* L-1-Pyrroline-3-hydroxy-5-carboxylate => L-erythro-4-Hydroxyglutamate. L-1-Pyrroline-3-hydroxy-5-carboxylate + NADP+ + 2 H2O <=> L-erythro-4-Hydroxyglutamate + NADPH + H+ (R04445, EC 1.2.1.88). Catalysed by RHH-type transcriptional regulator, proline utilization regulon repressor / proline dehydrogenase / delta 1-pyrroline-5-carboxylate dehydrogenase: putA.
* L-Proline <=> D-Proline (R01255, EC 5.1.1.4). Catalysed by proline racemase: EY04_18130.
* 1-Pyrroline-2-carboxylate => L-Proline. L-Proline + NAD+ <=> 1-Pyrroline-2-carboxylate + NADH + H+ (R01246, EC 1.5.1.1). Catalysed by 1-piperideine-2-carboxylate/1-pyrroline-2-carboxylate reductase [NAD(P)H]: EY04_18125.
* 1-Pyrroline-2-carboxylate => L-Proline. L-Proline + NADP+ <=> 1-Pyrroline-2-carboxylate + NADPH + H+ (R01249, EC 1.5.1.1). Catalysed by 1-piperideine-2-carboxylate/1-pyrroline-2-carboxylate reductase [NAD(P)H]: EY04_18125.
* Peptide => L-Proline. Peptide + H2O <=> L-Proline + Peptide (R00135, EC 3.4.11.5). Catalysed by proline iminopeptidase: EY04_01425, EY04_24160.
* Carboxynorspermidine => Norspermidine. Carboxynorspermidine <=> Norspermidine + CO2 (R09082, EC 4.1.1.96). Catalysed by carboxynorspermidine decarboxylase: EY04_10510.

## Compounds on the reference map, across all species
Peptide; S-Adenosyl-L-methionine; Pyruvate; L-Glutamate; Glyoxylate; L-Arginine; L-Ornithine; Urea; Putrescine; L-Proline; Agmatine; Sarcosine; p-Coumaroyl-CoA; Creatine; Spermidine; 4-Aminobutanoate; Feruloyl-CoA; 5-Aminopentanoate; N-Carbamoylputrescine; L-Aspartate 4-semialdehyde; Nitric oxide; 4-Aminobutyraldehyde; Guanidinoacetate; Spermine; D-Proline; Creatinine; Homocarnosine; 1,3-Diaminopropane; 4-Guanidinobutanoate; N-Carbamoylsarcosine; 5-Amino-2-oxopentanoic acid; S-Adenosylmethioninamine; Hydroxyproline; L-Glutamate 5-semialdehyde; N-Acetyl-L-glutamate 5-semialdehyde; Nopaline; Phosphocreatine; N-Methylhydantoin; 4-Guanidinobutanal; N-Acetylputrescine; 4-Acetamidobutanoate; 4-Guanidinobutanamide; Phosphoguanidinoacetate; L-Glutamyl 5-phosphate; N2-Succinyl-L-arginine; Norspermidine; N2-Succinyl-L-ornithine; 1-Pyrroline-2-carboxylate; 5-Guanidino-2-oxopentanoate; (S)-1-Pyrroline-5-carboxylate; Octopine; L-1-Pyrroline-3-hydroxy-5-carboxylate; trans-3-Hydroxy-L-proline; N-Succinyl-L-glutamate; N-Succinyl-L-glutamate 5-semialdehyde; N(omega)-Hydroxyarginine; N4-Acetylaminobutanal; L-4-Hydroxyglutamate semialdehyde; L-Arginine phosphate; (4R)-4-Hydroxy-2-oxoglutarate; L-erythro-4-Hydroxyglutamate; Feruloylputrescine; gamma-L-Glutamylputrescine; gamma-Glutamyl-gamma-aminobutyraldehyde; 4-(L-gamma-Glutamylamino)butanoate; Carboxyspermidine; Carboxynorspermidine; p-Coumaroylputrescine; cis-3-Hydroxy-L-proline

## Modules complete in this genome
* GABA biosynthesis, eukaryotes, putrescine => GABA (M00135)
* Proline biosynthesis, glutamate => proline (M00015)
* Arginine succinyltransferase pathway, arginine => glutamate (M00879)
* Proline degradation, proline => glutamate (M00970)

## Related pathways
* Citrate cycle (TCA cycle); Arginine biosynthesis; Alanine, aspartate and glutamate metabolism; Glycine, serine and threonine metabolism; Cysteine and methionine metabolism; Lysine degradation; beta-Alanine metabolism; D-Amino acid metabolism; Glutathione metabolism; Glyoxylate and dicarboxylate metabolism; Butanoate metabolism; Pantothenate and CoA biosynthesis
